MapMan bin: Protein translocation > nucleus > nucleocytoplasmic transport > cargo receptor activities > transport karyopherin (PLANTKAP)
Species: Beta vulgaris
Database: MapMan bin assignment (PLAZA 5.0)
Identifier: 23.5.1.2.16
Parent bin: Protein translocation > nucleus > nucleocytoplasmic transport > cargo receptor activities

Genes assigned to this bin (1):
- EL10Ac3g06277
